Gluconeogenesis in Thermanaeromonas toyohensis ToBE

Genome GCF_900176005.1 (Clostridia); 3 of 6 orthologous groups present.

- PpsA, Phosphoenolpyruvate synthase/pyruvate phosphate dikinase (COG0574; EC 2.7.9.1;EC 2.7.9.2): B9A14_RS03930 (WP_084664214.1, 890 aa)
- PckA, Phosphoenolpyruvate carboxykinase, ATP-dependent (COG1866; EC 4.1.1.49): B9A14_RS14260 (WP_084667173.1, 517 aa)
- SuhB, Archaeal fructose-1,6-bisphosphatase (COG0483; EC 3.1.3.11): B9A14_RS15285 (WP_084666690.1, 271 aa)
Not found in this genome: PckG (COG1274), Fbp (COG0158), FbpC (COG3855)
